Histidine metabolism in Psychrobacter glaciei
Subsystem of Psychrobacter_glaciei_S2_bc02_testmultiplegenomes (TheMEMOLab/SalmonMicrobialGenomeAtlas_SMGA), a genome-scale metabolic model of Psychrobacter glaciei. It holds 14 reactions and 21 genes.
The model file names no subsystems; reactions are grouped by the subsystem or pathway that their identifiers have in BiGG, VMH, KEGG or MetaCyc, so a group may be only a fragment of its pathway.

reaction | equation | compartment | EC | gene rule | PMID
1 5 phospho D ribosyl ATP diphosphate phospho alpha D ribosyl transferase | ATP + 5-Phospho-alpha-D-ribose 1-diphosphate => H+ + Diphosphate + 1-(5-Phosphoribosyl)-ATP | cytosol | 2.4.2.17 | Psychrobacter_glaciei_S2_bc02__testmultiplegenomes.RAST.CDS.2872 or Psychrobacter_glaciei_S2_bc02__testmultiplegenomes.RAST.CDS.1601 | -
Phosphoribosyl ATP pyrophosphohydrolase | H2O + 1-(5-Phosphoribosyl)-ATP => 2 H+ + Diphosphate + 1-(5-Phosphoribosyl)-AMP | cytosol | 3.6.1.31 | Psychrobacter_glaciei_S2_bc02__testmultiplegenomes.RAST.CDS.1732 | -
1 5 phospho D ribosyl AMP 1 6 hydrolase | H2O + 1-(5-Phosphoribosyl)-AMP <=> 1-(5-Phosphoribosyl)-5-[(5-phosphoribosylamino)methylideneamino]imidazole-4-carboxamide | cytosol | 3.5.4.19 | Psychrobacter_glaciei_S2_bc02__testmultiplegenomes.RAST.CDS.1732 | -
N 5 Phospho D ribosylformimino 5 amino 1 5 phospho D ribosyl 4 imidazolecarboxamide ketol isomerase | H+ + 1-(5-Phosphoribosyl)-5-[(5-phosphoribosylamino)methylideneamino]imidazole-4-carboxamide <=> 5-[(5-phospho-1-deoxyribulos-1-ylamino)methylideneamino]-1-(5-phosphoribosyl)imidazole-4-carboxamide | cytosol | 5.3.1.16 | Psychrobacter_glaciei_S2_bc02__testmultiplegenomes.RAST.CDS.1898 | -
R04558 | L-Glutamine + 5-[(5-phospho-1-deoxyribulos-1-ylamino)methylideneamino]-1-(5-phosphoribosyl)imidazole-4-carboxamide => 2 H+ + L-Glutamate + D-erythro-1-(Imidazol-4-yl)glycerol 3-phosphate + 5-Amino-1-(5-Phospho-D-ribosyl)imidazole-4-carboxamide | cytosol | 2.4.2.-, 4.1.3.-, 4.3.2.10 | Psychrobacter_glaciei_S2_bc02__testmultiplegenomes.RAST.CDS.1918 or Psychrobacter_glaciei_S2_bc02__testmultiplegenomes.RAST.CDS.1847 | -
D erythro 1 Imidazol 4 ylglycerol 3 phosphate hydro lyase | D-erythro-1-(Imidazol-4-yl)glycerol 3-phosphate => H2O + 3-(Imidazol-4-yl)-2-oxopropyl phosphate | cytosol | 4.2.1.19 | Psychrobacter_glaciei_S2_bc02__testmultiplegenomes.RAST.CDS.1919 | -
5 Amino 2 oxopentanoate 2 oxoglutarate aminotransferase | 2-Oxoglutarate + L-Histidinol phosphate <=> L-Glutamate + 3-(Imidazol-4-yl)-2-oxopropyl phosphate | cytosol | 2.6.1.9 | Psychrobacter_glaciei_S2_bc02__testmultiplegenomes.RAST.CDS.170 and (Psychrobacter_glaciei_S2_bc02__testmultiplegenomes.RAST.CDS.1599 or Psychrobacter_glaciei_S2_bc02__testmultiplegenomes.RAST.CDS.1598) | -
N Formimino L glutamate formiminohydrolase | L-Glutamate + Formamide => H2O + N-Formimidoyl-L-glutamate | cytosol | 3.5.3.8 | Psychrobacter_glaciei_S2_bc02__testmultiplegenomes.RAST.CDS.1268 | -
4 imidazolone 5 propanoate amidohydrolase | H2O + H+ + 4-Imidazolone-5-propanoate => N-Formimidoyl-L-glutamate | cytosol | 3.5.2.7 | Psychrobacter_glaciei_S2_bc02__testmultiplegenomes.RAST.CDS.1269 | -
4 5 Dihydro 4 oxo 5 imidazolepropanoate hydro lyase | H+ + 4-Imidazolone-5-propanoate <=> H2O + Urocanate | cytosol | 4.2.1.49 | Psychrobacter_glaciei_S2_bc02__testmultiplegenomes.RAST.CDS.1264 | -
L Histidinol NAD plus oxidoreductase | Nicotinamide adenine dinucleotide + L-Histidinol <=> H+ + Nicotinamide adenine dinucleotide - reduced + histl_L | cytosol | 1.1.1.23 | Psychrobacter_glaciei_S2_bc02__testmultiplegenomes.RAST.CDS.1600 | -
L histidinal NAD plus oxidoreductase | H2O + Nicotinamide adenine dinucleotide + histl_L => 2 H+ + Nicotinamide adenine dinucleotide - reduced + L-Histidine | cytosol | 1.1.1.23 | Psychrobacter_glaciei_S2_bc02__testmultiplegenomes.RAST.CDS.1600 | -
L histidine ammonia lyase urocanate forming | L-Histidine => Ammonium + Urocanate | cytosol | 4.3.1.3 | Psychrobacter_glaciei_S2_bc02__testmultiplegenomes.RAST.CDS.1267 | -
Imidazole acetaldehyde NAD plus oxidoreductase | H2O + Nicotinamide adenine dinucleotide + Imidazole-4-acetaldehyde => 2 H+ + Nicotinamide adenine dinucleotide - reduced + Imidazole-4-acetate | cytosol | 1.2.1.3 | Psychrobacter_glaciei_S2_bc02__testmultiplegenomes.RAST.CDS.184 or Psychrobacter_glaciei_S2_bc02__testmultiplegenomes.RAST.CDS.183 or Psychrobacter_glaciei_S2_bc02__testmultiplegenomes.RAST.CDS.3166 or Psychrobacter_glaciei_S2_bc02__testmultiplegenomes.RAST.CDS.39 or Psychrobacter_glaciei_S2_bc02__testmultiplegenomes.RAST.CDS.723 or Psychrobacter_glaciei_S2_bc02__testmultiplegenomes.RAST.CDS.1165 | -